A KEGG organism pathway
Organism: Schlesneria sphaerica (Prokaryotes > Bacteria > Planctomycetota > Schlesneria)
Derived from the reference map by orthology, which does not show that the pathway is active here.
Only part of this genome's gene assignments is listed here.

Genes
- secY (ACGY09_11260): preprotein translocase subunit SecY [K03076]
- ffh (ACGY09_16650): signal recognition particle subunit SRP54 [K03106; EC 3.6.5.4]
- ftsY (ACGY09_03590): fused signal recognition particle receptor [K03110]
- tatC (ACGY09_10020): sec-independent protein translocase protein TatC [K03118]
- yajC (ACGY09_20575): preprotein translocase subunit YajC [K03210]
- ACGY09_01585: TolC family protein [K12340]
- ACGY09_10965: TolC family protein [K12340]
- ACGY09_13415: TolC family protein [K12340]

This pathway is Bacterial secretion system - Schlesneria sphaerica.
KEGG pathway sspe03070
Class: Environmental Information Processing > Membrane transport
